Organism: Fimbriiglobus ruber. Proteins placed by automatic annotation (unreviewed entries).

Sub-pathway: adenosylcobalamin from cob(II)yrinate a,c-diamide
Step 2 of 7: corrinoid adenosyltransferase (EC 2.5.1.17). Genes: FRUB_05348 (A0A225DTC7)
  2 cob(II)alamin + reduced [electron-transfer flavoprotein] + 2 ATP = 2 adenosylcob(III)alamin + 2 triphosphate + oxidized [electron-transfer flavoprotein] + 3 H(+) [RHEA:28671]
  2 cob(II)yrinate a,c diamide + reduced [electron-transfer flavoprotein] + 2 ATP = 2 adenosylcob(III)yrinate a,c-diamide + 2 triphosphate + oxidized [electron-transfer flavoprotein] + 3 H(+) [RHEA:11528]
Step 5 of 7: adenosylcobinamide-phosphate guanylyltransferase (EC 2.7.7.62); adenosylcobinamide kinase (EC 2.7.1.156). Genes: FRUB_04629 (A0A225DUI8)
  adenosylcob(III)inamide phosphate + GTP + H(+) = adenosylcob(III)inamide-GDP + diphosphate [RHEA:22712]
  adenosylcob(III)inamide + ATP = adenosylcob(III)inamide phosphate + ADP + H(+) [RHEA:15769]
  adenosylcob(III)inamide + GTP = adenosylcob(III)inamide phosphate + GDP + H(+) [RHEA:15765]
Step 7 of 7: adenosylcobinamide-GDP ribazoletransferase (EC 2.7.8.26). Genes: cobS (FRUB_04633, A0A225DIK2)
  alpha-ribazole 5'-phosphate + adenosylcob(III)inamide-GDP = adenosylcob(III)alamin 5'-phosphate + GMP + H(+) [RHEA:23560]
  alpha-ribazole + adenosylcob(III)inamide-GDP = adenosylcob(III)alamin + GMP + H(+) [RHEA:16049]

Not placed at a step:
Other members. Genes: FRUB_02229 (A0A225E786)

Pathway: adenosylcobalamin biosynthesis (cofactor biosynthesis) in Fimbriiglobus ruber.
